Chromatin organisation > post-translational histone modification > histone acetylation > HD1-type histone deacetylase family > class-I histone deacetylase activities > HDA9-PWR deacetylation complex > deacetylase component HDA9
Beta vulgaris subsp. vulgaris, MapMan bin assignment (MapMan store resource 534)

Identifier: 12.3.2.3.1.1.1
Parent bin: Chromatin organisation > post-translational histone modification > histone acetylation > HD1-type histone deacetylase family > class-I histone deacetylase activities > HDA9-PWR deacetylation complex

Genes assigned to this bin (1):
- bv2_044990_wqan
